Pathway: Lysine degradation - Aggregatibacter actinomycetemcomitans D11S-1
KEGG pathway aat00310
Organism: Aggregatibacter actinomycetemcomitans D11S-1 (Prokaryotes > Bacteria > other Gammaproteobacteria > Aggregatibacter)
Genes are placed on KEGG's reference pathway by orthology. The organism may not use every step.
Class: Metabolism > Amino acid metabolism

## Reactions
Acetoacetyl-CoA => Acetyl-CoA. 2 Acetyl-CoA <=> CoA + Acetoacetyl-CoA (R00238, EC 2.3.1.9). Catalysed by acetyl-CoA C-acetyltransferase: D11S_0080.
L-Lysine <=> D-Lysine (R00460, EC 5.1.1.10). Catalysed by amino-acid racemase: D11S_0520.
(R)-2-Hydroxyglutarate <=> 2-Oxoglutarate (R13036, EC 1.1.-.-). Catalysed by (R)-2-hydroxyglutarate dehydrogenase: D11S_1574.
[Dihydrolipoyllysine-residue succinyltransferase] S-glutaryldihydrolipoyllysine => Glutaryl-CoA. Glutaryl-CoA + Enzyme N6-(dihydrolipoyl)lysine <=> CoA + [Dihydrolipoyllysine-residue succinyltransferase] S-glutaryldihydrolipoyllysine (R02571, EC 2.3.1.61). Catalysed by 2-oxoglutarate dehydrogenase E2 component (dihydrolipoamide succinyltransferase): D11S_1753.
Enzyme N6-(dihydrolipoyl)lysine => Enzyme N6-(lipoyl)lysine. Enzyme N6-(dihydrolipoyl)lysine + NAD+ <=> Enzyme N6-(lipoyl)lysine + NADH + H+ (R07618, EC 1.8.1.4). Catalysed by dihydrolipoyl dehydrogenase: D11S_1238.
Acetoacetate + Butanoyl-CoA => Acetoacetyl-CoA. Butanoyl-CoA + Acetoacetate <=> Butanoic acid + Acetoacetyl-CoA (R01365, EC 2.8.3.9). Catalysed by acetate CoA/acetoacetate CoA-transferase alpha subunit: D11S_0077; acetate CoA/acetoacetate CoA-transferase beta subunit: D11S_0078.
